A KEGG organism pathway
Organism: Phaseolus vulgaris (common bean) (Eukaryotes > Plants > Eudicots > Pea family)
Derived from the reference map by orthology, which does not show that the pathway is active here.

Reactions
* 5-Carboxy-2-pentenoyl-CoA => (3S)-3-Hydroxyadipyl-CoA. 5-Carboxy-2-pentenoyl-CoA + H2O <=> (3S)-3-Hydroxyadipyl-CoA (R06942, EC 4.2.1.17). Catalysed by enoyl-CoA hydratase: ECHIA (137807019).
* (3S)-3-Hydroxyadipyl-CoA => 3-Oxoadipyl-CoA. (3S)-3-Hydroxyadipyl-CoA + NAD+ <=> 3-Oxoadipyl-CoA + NADH + H+ (R06941, EC 1.1.1.157). Catalysed by 3-hydroxybutyryl-CoA dehydrogenase: 137818631.
* Phenylpyruvate <=> L-Phenylalanine. L-Phenylalanine + 2-Oxoglutarate <=> Phenylpyruvate + L-Glutamate (R00694, EC 2.6.1.1, 2.6.1.5, 2.6.1.9). Catalysed by aspartate aminotransferase, chloroplastic: ASP5 (137813285); tyrosine aminotransferase: TAT7 (137810847), 137834322; histidinol-phosphate aminotransferase: 137837423; aspartate aminotransferase, cytoplasmic: ASP3 (137820722); aspartate aminotransferase, mitochondrial: 137818659, ASP1 (137821299), 137831423; bifunctional aspartate aminotransferase and glutamate/aspartate-prephenate aminotransferase: 137812385, 137815147, 137815148.
* Phenylpyruvate => 2-Hydroxyphenylacetate. Phenylpyruvate + Oxygen <=> 2-Hydroxyphenylacetate + CO2 (R01372, EC 1.13.11.27). Catalysed by 4-hydroxyphenylpyruvate dioxygenase: PDS1 (137825796).
* Phenylpyruvate <=> 2-Hydroxy-3-phenylpropenoate (R01378, EC 5.3.2.1). Catalysed by phenylpyruvate tautomerase: 137807263, 137826597.
* 2-Phenylacetamide => Phenylacetic acid. 2-Phenylacetamide + H2O <=> Phenylacetic acid + Ammonia (R02540, EC 3.5.1.4). Catalysed by amidase: 137817132, AMI1 (137829835).
* L-Phenylalanine => trans-Cinnamate. L-Phenylalanine <=> trans-Cinnamate + Ammonia (R00697, EC 4.3.1.24). Catalysed by phenylalanine ammonia-lyase: 137814458, 137814459, 137825574, 137828483, 137828852, 137828859.
* L-Phenylalanine => Phenethylamine. L-Phenylalanine <=> Phenethylamine + CO2 (R00699, EC 4.1.1.28). Catalysed by aromatic-L-amino-acid/L-tryptophan decarboxylase: AAS (137814336), 137832051.
* Phenethylamine <=> Phenylacetaldehyde. Phenethylamine + Oxygen + H2O <=> Phenylacetaldehyde + Ammonia + Hydrogen peroxide (R02613, EC 1.4.3.21). Catalysed by primary-amine oxidase: 137806578, 137806948, 137807908, 137811347, 137820613, 137827701, 137828884, 137828995, AO1 (137829723), 137834767, 137834768.

Compounds on the reference map, across all species
Pyruvate; Acetyl-CoA; Succinate; L-Phenylalanine; L-Tyrosine; Acetaldehyde; Succinyl-CoA; Fumarate; Phenylpyruvate; trans-Cinnamate; Benzoyl-CoA; Phenylacetyl-CoA; 2-Hydroxy-2,4-pentadienoate; Phenylacetaldehyde; 4-Hydroxyphenylacetate; 3-(2-Hydroxyphenyl)propanoate; trans-2-Hydroxycinnamate; alpha-Oxo-benzeneacetic acid; 3-Oxoadipyl-CoA; D-Phenylalanine; 2-Phenylacetamide; 2-Hydroxy-3-phenylpropenoate; N-Acetyl-L-phenylalanine; 4-Hydroxy-2-oxopentanoate; 3-(2,3-Dihydroxyphenyl)propanoate; Phenylacetylglutamine; 2-Hydroxy-6-oxonona-2,4-diene-1,9-dioate; Phenethylamine; 3-Hydroxyphenylacetate; Phenylacetylglycine; Phenyllactate; Phenylpropanoate; 2-Hydroxyphenylacetate; Phenylethyl alcohol; 2,6-Dihydroxyphenylacetate; Phenylacetic acid; 3-(3-Hydroxyphenyl)propanoic acid; cis-3-(Carboxy-ethyl)-3,5-cyclo-hexadiene-1,2-diol; trans-3-Hydroxycinnamate; cis-3-(3-Carboxyethenyl)-3,5-cyclohexadiene-1,2-diol; trans-2,3-Dihydroxycinnamate; 2-Hydroxy-6-ketononatrienedioate; 5-Carboxy-2-pentenoyl-CoA; (3S)-3-Hydroxyadipyl-CoA; Phenylglyoxylyl-CoA; 3-Oxo-5,6-dehydrosuberyl-CoA; 3-Oxo-5,6-dehydrosuberyl-CoA semialdehyde; 2-Oxepin-2(3H)-ylideneacetyl-CoA; 2-(1,2-Epoxy-1,2-dihydrophenyl)acetyl-CoA

Name of this pathway: Phenylalanine metabolism - Phaseolus vulgaris (common bean)
KEGG pathway pvu00360
Class: Metabolism > Amino acid metabolism

Related pathways
* Glycolysis / Gluconeogenesis; Citrate cycle (TCA cycle); Tyrosine metabolism; Phenylalanine, tyrosine and tryptophan biosynthesis; Tropane, piperidine and pyridine alkaloid biosynthesis
